Pyrimidine metabolism in Micromonospora rifamycinica DSM 44983
Subsystem of EMBL GEMs Micromonospora rifamycinica DSM 44983, a genome-scale metabolic model of Micromonospora rifamycinica DSM 44983. It holds 3 reactions and 2 genes.
The model file names no subsystems; reactions are grouped by the subsystem or pathway that their identifiers have in BiGG, VMH, KEGG or MetaCyc, so a group may be only a fragment of its pathway.

1. DCTP deaminase (DCTPD2), EC 3.5.4.13
   CTP + H+ + H2O -> Ammonium + UTP  (cytosol)
   Genes: WP_067300985.1

2. ITP:cytidine 5'-phosphotransferase (ITCY), EC 2.7.1.48
   Cytidine + ITP -> CMP + H+ + IDP  (cytosol)
   Genes: WP_067310788.1

3. Uridine kinase (ITP:Uridine) (URIK3), EC 2.7.1.48
   ITP + Uridine -> H+ + IDP + UMP  (cytosol)
   Genes: WP_067310788.1